Alanine biosynthesis III

Organism: Prunus persica
Source: Plant Reactome R-PPE-1119319; GO: alanine biosynthetic process (GO:0006523)

Inferred computationally, by protein orthology, from the curated rice pathway; names of forms and residue numbers follow that pathway's proteins.

Parent pathway: Amino acid biosynthesis

Steps:

(1) Conversion of L-Cys to L-Ala
a protein L-cysteine + L-Cys => L-Ala + a protein-S-sulfanylcysteine
Location: mitochondrial matrix
Enzyme or catalyst: LOC18774398, cysteine desulfurase activity (EC 2.8.1.7)
Where:
  L-Cys = L-cysteine zwitterion
  L-Ala = L-alanine zwitterion

Genes (1): LOC18774398